# Methane metabolism - Pseudomonas cimarronensis MAC6
KEGG pathway pcim00680
Organism: Pseudomonas cimarronensis MAC6 (Prokaryotes > Bacteria > other Gammaproteobacteria > Pseudomonadales)
The steps and any description are KEGG's general ones. This genome's genes are matched to them by orthology.
Only part of this genome's gene assignments is listed here.
Class: Metabolism > Energy metabolism

[Serine biosynthesis, glycerate-3P => serine (module M00020, partly present)]
1. 3-Phospho-D-glycerate => 3-Phosphonooxypyruvate. Reaction R01513.
2. 3-Phosphonooxypyruvate => O-Phospho-L-serine. O-Phospho-L-serine + 2-Oxoglutarate <=> 3-Phosphonooxypyruvate + L-Glutamate (R04173, EC 2.6.1.52). Catalysed by phosphoserine aminotransferase: serC (ACOCLD_09380).
3. O-Phospho-L-serine => L-Serine. O-Phospho-L-serine + H2O <=> L-Serine + Orthophosphate (R00582, EC 3.1.3.3). Catalysed by phosphoserine phosphatase: serB (ACOCLD_05445); phosphoserine / homoserine phosphotransferase: thrH (ACOCLD_14210).

[Further reactions]
* Phosphoenolpyruvate => Oxaloacetate. Orthophosphate + Oxaloacetate <=> H2O + Phosphoenolpyruvate + CO2 (R00345, EC 4.1.1.31). Catalysed by phosphoenolpyruvate carboxylase: ppc (ACOCLD_08100).
* Acetyl phosphate <=> Acetyl-CoA. Acetyl-CoA + Orthophosphate <=> CoA + Acetyl phosphate (R00230, EC 2.3.1.8). Catalysed by phosphate acetyltransferase: pta (ACOCLD_07140).
* Acetate <=> Acetyl-CoA. ATP + Acetate + CoA <=> AMP + Diphosphate + Acetyl-CoA (R00235, EC 6.2.1.1). Catalysed by acetyl-CoA synthetase: acs (ACOCLD_13385), acs (ACOCLD_17670).
* Formaldehyde => Formate. Formaldehyde + NAD+ + H2O <=> Formate + NADH + H+ (R00604, EC 1.2.1.46). Catalysed by glutathione-independent formaldehyde dehydrogenase: fdhA (ACOCLD_00755).
